Organism: Zea mays
Source: MapMan bin assignment (MapMan store resource 537)

Pinoresinol/lariciresinol reductase (1):
- LOC103650598 (isoflavone reductase homolog)

Stereoselective coupling control protein (2):
Zm00001d022270, Zm00001d022271

MapMan bin: Secondary metabolism > phenolics > lignan biosynthesis
Identifier: 9.2.3
Parent bin: Secondary metabolism > phenolics
Child terms with annotated genes: Secondary metabolism > phenolics > lignan biosynthesis > pinoresinol/lariciresinol reductase (PLR) (1); Secondary metabolism > phenolics > lignan biosynthesis > stereoselective coupling control protein (DIRIGENT) (2)
